Thiamine metabolism in Thermoplasma acidophilum DSM 1728
Subsystem of KBase model GCF_000195915.1, a genome-scale metabolic model of Thermoplasma acidophilum DSM 1728. It holds 6 reactions and 4 genes.
The model file names no subsystems; reactions are grouped by the subsystem or pathway that their identifiers have in BiGG, VMH, KEGG or MetaCyc, so a group may be only a fragment of its pathway.

1. Thiamin hydrolase (rxn01537_c0), EC 3.5.99.2
   H2O + Thiamin -> H+ + Toxopyrimidine + 4-Methyl-5--2-hydroxyethyl-thiazole  (cytosol)
   Genes: TA_RS07695
   KEGG R02133

2. ATP:4-amino-5-hydroxymethyl-2-methylpyrimidine 5-phosphotransferase (rxn02484_c0), EC 2.7.1.49
   ATP + Toxopyrimidine <-> ADP + H+ + 4-Amino-5-phosphomethyl-2-methylpyrimidine  (cytosol)
   Genes: TA_RS06615
   KEGG R03471

3. ATP:4-amino-2-methyl-5-phosphomethylpyrimidine phosphotransferase (rxn03108_c0), EC 2.7.4.7
   ATP + H+ + 4-Amino-5-phosphomethyl-2-methylpyrimidine <-> ADP + 4-Amino-2-methyl-5-diphosphomethylpyrimidine  (cytosol)
   Genes: TA_RS06615
   KEGG R04509

4. 2-methyl-4-amino-5-hydroxymethylpyrimidine-diphosphate:4-methyl-5-(2-phosphoethyl)-thiazole 2-methyl-4-aminopyridine-5-methenyltransferase (rxn02305_c0), EC 2.5.1.3
   4-Methyl-5--2-phosphoethyl-thiazole + 4-Amino-2-methyl-5-diphosphomethylpyrimidine <-> PPi + Thiamine phosphate  (cytosol)
   Genes: TA_RS06595
   KEGG R03223

5. ATP:thiamin-phosphate phosphotransferase (rxn00438_c0), EC 2.7.4.16
   ATP + H+ + Thiamine phosphate <-> ADP + TPP  (cytosol)
   Genes: TA_RS02720
   KEGG R00617

6. 1-Deoxy-D-xylulose-5-phosphate pyruvate-lyase (carboxylating) (rxn03909_c0), EC 2.2.1.7
   Pyruvate + H+ + Glyceraldehyde3-phosphate -> CO2 + 1-deoxy-D-xylulose5-phosphate  (cytosol)
   KEGG R05636